# Rps6ka4
Organism: Rattus norvegicus (translated from human by orthology)
Evidence: text mining, prediction, high-throughput screens or automatic expansion of pathway diagrams; not curated as such by hand
Identifier: D3ZSB7

Text-mined or predicted regulation:
A0A8I6GCP2 acts on Rps6ka4 [NetworKIN; PMID 17570479]
Cdk1 (Cyclin-dependent kinase 1) acts on Rps6ka4 [NetworKIN; PMID 17570479]
Cdk2 acts on Rps6ka4 [NetworKIN; PMID 17570479]
Gsk3b acts on Rps6ka4 [NetworKIN; PMID 17570479]
Rela induces transcription of Rps6ka4 [ExTRI; PMID 19933278]
Transcription factors without a cited paper, each regulates transcription of Rps6ka4: A0A8I5ZMQ8, Egr1, Esr1, Ets1, Fos, Foxa1, Hnf4a, Mitf, Tfap2c, Tp53 [PAZAR, DoRothEA confidence D]; E2f4 [ARACNe-GTEx, PAZAR, DoRothEA confidence D]
Phosphorylation at Ser343 by Cdk2 [KEA; PMID 17570479]; Gsk3b [KEA; PMID 17570479]
Phosphorylation at Ser347 by Cdk2 [KEA; PMID 17570479]; Gsk3b [KEA; PMID 17570479]; Mapk1 [KEA; PMID 17570479]